IMP biosynthesis via salvage pathway in Actinacidiphila guanduensis

Class: Purine metabolism. Proteins placed by automatic annotation (unreviewed entries).

Sub-pathway: IMP from hypoxanthine
Step 1 of 1: hypoxanthine phosphoribosyltransferase (EC 2.4.2.8). Genes: SAMN05216259_106321 (A0A1H0FJW1)
  IMP + diphosphate = hypoxanthine + 5-phospho-alpha-D-ribose 1-diphosphate [RHEA:17973]
  GMP + diphosphate = guanine + 5-phospho-alpha-D-ribose 1-diphosphate [RHEA:25424]
